Protein biosynthesis > organelle machinery > plastidial ribosome biogenesis > large ribosomal subunit proteome > component bL20c
Solanum lycopersicum, MapMan bin assignment (MapMan store resource 539)

Identifier: 17.6.2.2.18
Parent bin: Protein biosynthesis > organelle machinery > plastidial ribosome biogenesis > large ribosomal subunit proteome

Genes assigned to this bin (5):
Solyc11g063720, Solyc11g063660, rpl20, Solyc11g063440, Solyc00g180440
